Organism: Streptomyces broussonetiae. Proteins placed by automatic annotation (unreviewed entries).

Sub-pathway: (R)-pantoate from 3-methyl-2-oxobutanoate
Step 1 of 2: 3-methyl-2-oxobutanoate hydroxymethyltransferase (EC 2.1.2.11). Genes: panB (GQF42_14275, A0A6I6N6Z3)
  (6R)-5,10-methylene-5,6,7,8-tetrahydrofolate + 3-methyl-2-oxobutanoate + H2O = 2-dehydropantoate + (6S)-5,6,7,8-tetrahydrofolate [RHEA:11824]
Step 2 of 2: 2-dehydropantoate 2-reductase (EC 1.1.1.169). Genes: GQF42_14775 (A0A6I6N768), GQF42_04100 (A0A6I6NMR6)
  (R)-pantoate + NADP(+) = 2-dehydropantoate + NADPH + H(+) [RHEA:16233]

Sub-pathway: beta-alanine from L-aspartate
Step 1 of 1: aspartate 1-decarboxylase (EC 4.1.1.11). Genes: panD (GQF42_02800, A0A6I6N2D3), panD (GQF42_38470, A0A6I6NKG4)
  L-aspartate + H(+) = beta-alanine + CO2 [RHEA:19497]

Sub-pathway: (R)-pantothenate from (R)-pantoate and beta-alanine
Step 1 of 1: pantoate--beta-alanine ligase (AMP-forming) (EC 6.3.2.1). Genes: panC (GQF42_24820, A0A6I6N606)
  (R)-pantoate + beta-alanine + ATP = (R)-pantothenate + AMP + diphosphate + H(+) [RHEA:10912]

Pathway: (R)-pantothenate biosynthesis (cofactor biosynthesis) in Streptomyces broussonetiae.
